Organism: Citrus clementina
Source: MapMan bin assignment (PLAZA 5.0)

Subgroup 1 (2):
LOC18049832 LOC18049915

Subgroup 2 (2):
LOC18037220, LOC18054196

Subgroup 3 (1):
LOC18038782

MapMan bin: Protein modification > phosphorylation > TKL protein kinase superfamily > MLK protein kinase families
Identifier: 18.4.1.31
Parent bin: Protein modification > phosphorylation > TKL protein kinase superfamily
Child terms with annotated genes: Protein modification > phosphorylation > TKL protein kinase superfamily > MLK protein kinase families > protein kinase (MLK-I) (2); Protein modification > phosphorylation > TKL protein kinase superfamily > MLK protein kinase families > protein kinase (MLK-II) (2); Protein modification > phosphorylation > TKL protein kinase superfamily > MLK protein kinase families > protein kinase (MLK-PP2C) (1)
